A KEGG organism pathway
Organism: Watersipora subatra (red ripple bryozoan) (Eukaryotes > Animals > other Protostomes > Bryozoa)
Derived from the reference map by orthology, which does not show that the pathway is active here.
Only part of this genome's gene assignments is listed here.

Reaction sequence 1 (genes listed for only part of it)
1. L-Arginine <=> Guanidinoacetate. L-Arginine + Glycine <=> L-Ornithine + Guanidinoacetate (R00565, EC 2.1.4.1). Catalysed by glycine amidinotransferase: 137399231.
2. Guanidinoacetate => Creatine. S-Adenosyl-L-methionine + Guanidinoacetate <=> S-Adenosyl-L-homocysteine + Creatine (R01883, EC 2.1.1.2). Catalysed by guanidinoacetate N-methyltransferase: 137399761.
3. Creatine => Phosphocreatine. Reaction R01881.
4. Phosphocreatine => Creatinine. Phosphocreatine <=> Creatinine + Orthophosphate (R07420). Non-enzymatic.

Further reactions
N4-Acetylaminobutanal => 4-Acetamidobutanoate. N4-Acetylaminobutanal + NAD+ + H2O <=> 4-Acetamidobutanoate + NADH + H+ (R05050, EC 1.2.1.3). Catalysed by aldehyde dehydrogenase family 9 member A1: 137395212.
4-Guanidinobutanamide => 4-Guanidinobutanoate. 4-Guanidinobutanamide + H2O <=> 4-Guanidinobutanoate + Ammonia (R03180, EC 3.5.1.4). Catalysed by amidase: 137402809.
4-Aminobutanoate => 4-Guanidinobutanoate. L-Arginine + 4-Aminobutanoate <=> L-Ornithine + 4-Guanidinobutanoate (R01989, EC 2.1.4.1). Catalysed by glycine amidinotransferase: 137399231.
4-Aminobutyraldehyde => 4-Aminobutanoate. 4-Aminobutyraldehyde + NADP+ + H2O <=> 4-Aminobutanoate + NADPH + H+ (R01986, EC 1.2.1.3). Catalysed by aldehyde dehydrogenase family 9 member A1: 137395212.
4-Aminobutyraldehyde => 4-Aminobutanoate. 4-Aminobutyraldehyde + NAD+ + H2O <=> 4-Aminobutanoate + NADH + H+ (R02549, EC 1.2.1.3). Catalysed by aldehyde dehydrogenase family 9 member A1: 137395212.

The pathway described above: Arginine and proline metabolism - Watersipora subatra (red ripple bryozoan)
KEGG pathway wsb00330
Class: Metabolism > Amino acid metabolism
